One subsystem of EMBL GEMs Moraxella cuniculi DSM 21768, a genome-scale metabolic model of Moraxella cuniculi DSM 21768: 4 reactions and 3 genes.
The model file names no subsystems; reactions are grouped by the subsystem or pathway that their identifiers have in BiGG, VMH, KEGG or MetaCyc, so a group may be only a fragment of its pathway.

1. Glutamine synthetase, EC 6.3.1.2
   ATP + L-Glutamate + Ammonium → ADP + L-Glutamine + H+ + Phosphate  (cytosol)
   Genes: WP_076555768.1

2. Glutaminase, EC 6.3.5.5
   L-Glutamine + H2O → L-Glutamate + Ammonium  (cytosol)
   Genes: WP_076554798.1

3. Glutamate dehydrogenase  NAD, EC 1.4.1.4
   L-Glutamate + H2O + Nicotinamide adenine dinucleotide → 2-Oxoglutarate + H+ + Nicotinamide adenine dinucleotide - reduced + Ammonium  (cytosol)
   Genes: WP_076554207.1

4. Glutamate dehydrogenase (NADP), EC 1.4.1.4
   L-Glutamate + H2O + Nicotinamide adenine dinucleotide phosphate ⇌ 2-Oxoglutarate + H+ + Nicotinamide adenine dinucleotide phosphate - reduced + Ammonium  (cytosol)
   Genes: WP_076554207.1

Subsystem: Glutamate metabolism